Organism: Rattus norvegicus (translated from human by orthology)
Evidence: text mining, prediction, high-throughput screens or automatic expansion of pathway diagrams; not curated as such by hand

Text-mined or predicted regulation:
- Esrrg (Estrogen-related receptor gamma) induces transcription of [this gene product] [ExTRI; PMID 24466039]
- Zfp263 regulates transcription of [this gene product] [ENCODE-proximal, PAZAR, DoRothEA confidence D; PMID 19887448]
- Transcription factors without a cited paper, each regulates transcription of [this gene product]: A0A8I5ZMQ8, Egr1, Esr1, Fos, Gata3 [PAZAR, DoRothEA confidence D]; Hnf4a [ARACNe-GTEx, PAZAR, DoRothEA confidence D]; Hnf4g [ARACNe-GTEx, ReMap, DoRothEA confidence C]; Nfya [ENCODE-proximal, ReMap, DoRothEA confidence D]; Nfyb [ENCODE-proximal]
- Phosphorylation at Ser74 by Gsk3b [Sparser; PMID 28381424]

Target: Creb3l3
Identifier: Q5FVM5
Protein name: Cyclic AMP-responsive element-binding protein 3-like protein 3